A KEGG organism pathway
Organism: Bacillus paramycoides JYZ-SD5 (Prokaryotes > Bacteria > Bacilli > Caryophanales)
Genes are placed on KEGG's reference pathway by orthology. The organism may not use every step.
Only part of this genome's gene assignments is listed here.

Reactions:
- L-Methionine => S-Adenosyl-L-methionine. Orthophosphate + Diphosphate + S-Adenosyl-L-methionine <=> ATP + L-Methionine + H2O (R00177, EC 2.5.1.6). Catalysed by S-adenosylmethionine synthetase: metK (AAG068_23855).
- 5-Methylthio-D-ribose => S-Methyl-5-thio-D-ribose 1-phosphate. ATP + 5-Methylthio-D-ribose <=> ADP + S-Methyl-5-thio-D-ribose 1-phosphate (R04143, EC 2.7.1.100). Catalysed by 5-methylthioribose kinase: mtnK (AAG068_02055), mtnK (AAG068_20240).
- S-Methyl-5-thio-D-ribose 1-phosphate <=> S-Methyl-5-thio-D-ribulose 1-phosphate (R04420, EC 5.3.1.23). Catalysed by methylthioribose-1-phosphate isomerase: mtnA (AAG068_02060), mtnA (AAG068_20235).
- 2,3-Diketo-5-methylthiopentyl-1-phosphate <=> 2-Hydroxy-3-keto-5-methylthiopentenyl-1-phosphate (R07393, EC 5.3.2.5). Catalysed by 2,3-diketo-5-methylthiopentyl-1-phosphate enolase: mtnW (AAG068_20255).
- L-Cystathionine => L-Homocysteine. L-Cystathionine + H2O <=> L-Homocysteine + Ammonia + Pyruvate (R01286, EC 4.4.1.13). Catalysed by cysteine-S-conjugate beta-lyase: metC (AAG068_21375).
- L-Homocysteine => L-Methionine. 5-Methyltetrahydropteroyltri-L-glutamate + L-Homocysteine <=> Tetrahydropteroyltri-L-glutamate + L-Methionine (R04405, EC 2.1.1.14). Catalysed by 5-methyltetrahydropteroyltriglutamate--homocysteine methyltransferase: metE (AAG068_20080).
- L-Serine <=> O-Acetyl-L-serine. L-Serine + Acetyl-CoA <=> O-Acetyl-L-serine + CoA (R00586, EC 2.3.1.30). Catalysed by serine O-acetyltransferase: cysE (AAG068_00560).
- L-Cysteine <=> Pyruvate. L-Cysteine + H2O <=> Hydrogen sulfide + Pyruvate + Ammonia (R00782, EC 4.4.1.13). Catalysed by cysteine-S-conjugate beta-lyase: metC.
- 3-Sulfino-L-alanine => 3-Sulfinylpyruvate. 3-Sulfino-L-alanine + 2-Oxoglutarate <=> 3-Sulfinylpyruvate + L-Glutamate (R02619, EC 2.6.1.1). Catalysed by aspartate aminotransferase: aspB (AAG068_07785).
- L-Cysteine <=> Mercaptopyruvate. L-Cysteine + 2-Oxoglutarate <=> Mercaptopyruvate + Glutamate (R00896, EC 2.6.1.1). Catalysed by aspartate aminotransferase: aspB.
- L-Cysteate <=> 3-Sulfopyruvate. L-Cysteate + 2-Oxoglutarate <=> 3-Sulfopyruvate + L-Glutamate (R02433, EC 2.6.1.1). Catalysed by aspartate aminotransferase: aspB.
- L-Cystine => Thiocysteine. L-Cystine + H2O <=> Pyruvate + Ammonia + Thiocysteine (R02408, EC 4.4.1.13). Catalysed by cysteine-S-conjugate beta-lyase: metC.

The pathway described above: Cysteine and methionine metabolism - Bacillus paramycoides JYZ-SD5
KEGG pathway bpay00270
Class: Metabolism > Amino acid metabolism

Cysteine and methionine are sulfur-containing amino acids. Cysteine is synthesized from serine through different pathways in different organism groups. In bacteria and plants, cysteine is converted from serine (via acetylserine) by transfer of hydrogen sulfide. In animals, methionine-derived homocysteine is used as sulfur source and its condensation product with serine (cystathionine) is converted to cysteine. Cysteine is metabolized to pyruvate in multiple routes. Methionine is an essential amino acid, which animals cannot synthesize. In bacteria and plants, methionine is synthesized from aspartate. S-Adenosylmethionine (SAM), synthesized from methionine and ATP, is a methyl group donor in many important transfer reactions including DNA methylation for regulation of gene expression. SAM may also be used to regenerate methionine in the methionine salvage pathway.
